DTDP-L-rhamnose biosynthesis in Streptosporangium roseum DSM 43021

Class: Carbohydrate biosynthesis. Proteins placed by automatic annotation (unreviewed entries).

Member: dTDP-4-dehydrorhamnose 3,5-epimerase (EC 5.1.3.13). Genes: Sros_0634 (D2B4H1)
  dTDP-4-dehydro-6-deoxy-alpha-D-glucose = dTDP-4-dehydro-beta-L-rhamnose [RHEA:16969]
Other members. Genes: Sros_0633 (D2B4H0)
